Pathway: ABC transporters - Shewanella denitrificans
KEGG pathway sdn02010
Organism: Shewanella denitrificans (Prokaryotes > Bacteria > other Gammaproteobacteria > Shewanella)
The steps and any description are KEGG's general ones. This genome's genes are matched to them by orthology.
Class: Environmental Information Processing > Membrane transport

Interactions and regulation (reference wiring, genes placed by orthology)
Orthophosphate is linked to the complex of Sden_2582 [pstB] + Sden_2583 [pstA] + Sden_2584 [pstC] + Sden_2553 [pstS] (relation type not given).
Orthophosphoric monoester is linked to the complex of Sden_1898 [phnC] + Sden_1897 [phnE] + Sden_1899 [phnD] (relation type not given).
Sodium cation is linked to the complex of Sden_0067 [natA] + Sden_0066 [natB] (relation type not given).
Molybdate is linked to the complex of Sden_0107 [modC] + Sden_0106 [modB] + Sden_0105 [modA] (relation type not given).
Lipoprotein is linked to the complex of Sden_1677 [lolD] + Sden_1676 [lolC_E_F]/Sden_1678 [lolC_E_F] (relation type not given).
Putrescine is linked to the complex of Sden_3028 [potI] + Sden_3030 [potG] + Sden_3031 [potF] + Sden_3029 [potH] (relation type not given).
Lipopolysaccharide is linked to the complex of Sden_0490 [lptB] + Sden_0873 [lptG] + Sden_0872 [lptF] (relation type not given).
Heme is linked to the complex of Sden_3569 [ccmA] + Sden_3570 [ccmB] + Sden_3571 [ccmC] (relation type not given).
Phospholipid is linked to the complex of Sden_0496 [mlaF]/Sden_0669 [mlaF] + Sden_0497 [mlaE]/Sden_0670 [mlaE] + Sden_0499 [mlaC] + Sden_0498 [mlaD]/Sden_0668 [mlaD] + Sden_0500 [mlaB] (relation type not given).
Vitamin B12 is linked to Sden_2853 [btuF] (relation type not given).

Genes
Sden_0105: molybdenum ABC transporter, periplasmic molybdate-binding protein [K02020]
Sden_0106: Molybdate ABC transporter, permease protein [K02018]
Sden_0107: ABC transporter related [K02017; EC 7.3.2.5]
Sden_3031: extracellular solute-binding protein, family 1 [K11073]
Sden_3028: binding-protein-dependent transport systems inner membrane component [K11074]
Sden_3029: binding-protein-dependent transport systems inner membrane component [K11075]
Sden_3030: spermidine/putrescine ABC transporter ATP-binding subunit [K11076; EC 7.6.2.16]
Sden_0499: toluene tolerance [K07323]
Sden_0498: Mammalian cell entry related [K02067]
Sden_0668: Mammalian cell entry related [K02067]
Sden_0497: protein of unknown function DUF140 [K02066]
Sden_0670: protein of unknown function DUF140 [K02066]
Sden_0500: SpoIIAA family protein [K07122]
Sden_0496: ABC transporter related [K02065]
Sden_0669: ABC transporter related [K02065]
Sden_2553: Phosphate binding protein [K02040]
Sden_2584: binding-protein-dependent transport systems inner membrane component [K02037]
Sden_2583: Phosphate transport system permease protein 2 [K02038]
Sden_2582: Phosphate transport system permease protein 1 [K02036; EC 7.3.2.1]
Sden_1899: Phosphonate-binding periplasmic protein [K02044]
Sden_1897: binding-protein-dependent transport systems inner membrane component [K02042]
Sden_1898: ABC transporter related [K02041; EC 7.3.2.2]
Sden_2482: extracellular solute-binding protein, family 5 [K19226]
Sden_2483: binding-protein-dependent transport systems inner membrane component [K19227]
Sden_2484: binding-protein-dependent transport systems inner membrane component [K19228]
Sden_2485: Oligopeptide/dipeptide ABC transporter, ATP-binding protein-like protein [K19229]
Sden_2486: ABC transporter related [K19230]
Sden_2853: periplasmic binding protein [K06858]
Sden_0066: transport protein, putative [K09696]
Sden_0067: ABC transporter related [K09697; EC 7.2.2.4]
Sden_1676: Lipoprotein releasing system, transmembrane protein, LolC/E family [K09808]
Sden_1678: Lipoprotein releasing system, transmembrane protein, LolC/E family [K09808]
Sden_1677: Lipoprotein releasing system, ATP-binding protein [K09810; EC 7.6.2.-]
Sden_3572: Heme exporter protein D (CcmD) [K02196]
Sden_3571: heme exporter protein CcmC [K02195]
Sden_3570: heme exporter protein CcmB [K02194]
Sden_3569: heme exporter protein CcmA [K02193; EC 7.6.2.5]
Sden_0872: permease YjgP/YjgQ [K07091]
Sden_0873: permease YjgP/YjgQ [K11720]
Sden_0490: ABC transporter related [K06861; EC 7.5.2.5]
Sden_2216: conserved hypothetical nitrous oxide metabolic protein [K19341]
Sden_2217: ABC transporter related [K19340]
Sden_3503: cell division protein FtsX [K09811]
Sden_3504: cell division ATP-binding protein FtsE [K09812]
Sden_2199: Lipid A export ATP-binding/permease protein MsbA [K11085; EC 7.5.2.6]
Sden_0474: colicin V processing peptidase. Cysteine peptidase. MEROPS family C39 [K13409]
Sden_2899: ABC transporter related [K24821]
Sden_2532: ABC transporter related [K18893]
Sden_0383: ABC transporter related [K12541]
Sden_0859: ABC transporter related [K16012]
Sden_0860: ABC transporter related [K16013]
